One subsystem of Gut microbiome atlas model msp_0653, a genome-scale metabolic model of Muribaculaceae bacterium sp2 (metagenomic species pangenome msp_0653): 4 reactions.
The model file names no subsystems; reactions are grouped by the subsystem or pathway that their identifiers have in BiGG, VMH, KEGG or MetaCyc, so a group may be only a fragment of its pathway.

- H2O + Taurocholate ⇌ Taurine + Cholate in the cytosol. Taurocholate amidohydrolase (EC 3.5.1.24), no gene assigned.
- H2O + Taurochenodeoxycholate ⇌ Taurine + Chenodiol in the cytosol. chenodeoxycholoyltaurine amidohydrolase (EC 3.5.1.24, 3.5.1.74), no gene assigned.
- H2O + Glycochenodeoxycholate ⇌ Glycine + Chenodiol in the cytosol. Glycochenodeoxycholate amidohydrolase (EC 3.5.1.24), no gene assigned.
- H2O + Glycocholate ⇌ Glycine + Cholate in the cytosol. Glycocholate amidohydrolase (EC 3.5.1.24), no gene assigned.

Subsystem: Primary bile acid biosynthesis